UDP-alpha-D-glucuronate biosynthesis in Paraburkholderia polaris

Class: Nucleotide-sugar biosynthesis. Proteins placed by automatic annotation (unreviewed entries).

Sub-pathway: UDP-alpha-D-glucuronate from UDP-alpha-D-glucose
Step 1 of 1: UDP-glucose 6-dehydrogenase (EC 1.1.1.22). Genes: HHL24_21300 (A0A848IDY2), HHL24_19425 (A0A848IFG4)
  UDP-alpha-D-glucose + 2 NAD(+) + H2O = UDP-alpha-D-glucuronate + 2 NADH + 3 H(+) [RHEA:23596]
